# N-Glycan biosynthesis - Acinonyx jubatus (cheetah)
KEGG pathway aju00510
Organism: Acinonyx jubatus (cheetah) (Eukaryotes > Animals > Mammals > Carnivora)
Projected from a reference pathway through KEGG orthologs, so not all of it need apply to this organism.
Class: Metabolism > Glycan biosynthesis and metabolism

N-glycan precursor biosynthesis (module M00055, complete in this genome)
1. Dolichyl phosphate => N-Acetyl-D-glucosaminyldiphosphodolichol. UDP-N-acetyl-alpha-D-glucosamine + Dolichyl phosphate <=> UMP + N-Acetyl-D-glucosaminyldiphosphodolichol (R05969, EC 2.7.8.15). Catalysed by UDP-N-acetylglucosamine--dolichyl-phosphate N-acetylglucosaminephosphotransferase: DPAGT1 (106983907).
2. N-Acetyl-D-glucosaminyldiphosphodolichol => N,N'-Chitobiosyldiphosphodolichol. UDP-N-acetyl-D-glucosamine + N-Acetyl-D-glucosaminyldiphosphodolichol <=> UDP + N,N'-Chitobiosyldiphosphodolichol (R05970, EC 2.4.1.141). Catalysed by beta-1,4-N-acetylglucosaminyltransferase: ALG13 (106985605); beta-1,4-N-acetylglucosaminyltransferase: ALG14 (106968085).
3. N,N'-Chitobiosyldiphosphodolichol => (GlcNAc)2 (Man)1 (PP-Dol)1. GDP-D-mannose + N,N'-Chitobiosyldiphosphodolichol <=> GDP + G00003 (R05972, EC 2.4.1.142). Catalysed by beta-1,4-mannosyltransferase: ALG1 (106978824).
4. (GlcNAc)2 (Man)1 (PP-Dol)1 => (GlcNAc)2 (Man)2 (PP-Dol)1. GDP-D-mannose + G00003 <=> GDP + G00004 (R05973, EC 2.4.1.132). Catalysed by alpha-1,3/alpha-1,6-mannosyltransferase: ALG2 (106972044).
5. (GlcNAc)2 (Man)2 (PP-Dol)1 => (GlcNAc)2 (Man)3 (PP-Dol)1. GDP-D-mannose + G00004 <=> GDP + G00005 (R06238, EC 2.4.1.257). Catalysed by alpha-1,3/alpha-1,6-mannosyltransferase: ALG2.
6. (GlcNAc)2 (Man)3 (PP-Dol)1 => (GlcNAc)2 (Man)4 (PP-Dol)1. G00005 + GDP-D-mannose <=> G10526 + GDP (R06127, EC 2.4.1.131). Catalysed by alpha-1,2-mannosyltransferase: ALG11 (106972659).
7. (GlcNAc)2 (Man)4 (PP-Dol)1 => (GlcNAc)2 (Man)5 (PP-Dol)1. G10526 + GDP-D-mannose <=> G00006 + GDP (R06128, EC 2.4.1.131). Catalysed by alpha-1,2-mannosyltransferase: ALG11.
8. (GlcNAc)2 (Man)5 (PP-Dol)1 => (GlcNAc)2 (Man)6 (PP-Dol)1. Dolichyl phosphate D-mannose + G00006 <=> Dolichyl phosphate + G10595 (R06258, EC 2.4.1.258). Catalysed by alpha-1,3-mannosyltransferase: ALG3 (106983810).
9. (GlcNAc)2 (Man)6 (PP-Dol)1 => (GlcNAc)2 (Man)7 (PP-Dol)1. Dolichyl phosphate D-mannose + G10595 <=> Dolichyl phosphate + G10596 (R06259, EC 2.4.1.259). Catalysed by alpha-1,2-mannosyltransferase: ALG9 (106984106).
10. (GlcNAc)2 (Man)7 (PP-Dol)1 => (GlcNAc)2 (Man)8 (PP-Dol)1. Dolichyl phosphate D-mannose + G10596 <=> Dolichyl phosphate + G10597 (R06260, EC 2.4.1.260). Catalysed by alpha-1,6-mannosyltransferase: ALG12 (106987628).
11. (GlcNAc)2 (Man)8 (PP-Dol)1 => (GlcNAc)2 (Man)9 (PP-Dol)1. Dolichyl phosphate D-mannose + G10597 <=> Dolichyl phosphate + G00007 (R06261, EC 2.4.1.261). Catalysed by alpha-1,2-mannosyltransferase: ALG9.
12. From the substrate of step 1: Dolichyl phosphate => Dolichyl beta-D-glucosyl phosphate. UDP-glucose + Dolichyl phosphate <=> UDP + Dolichyl beta-D-glucosyl phosphate (R01005, EC 2.4.1.117). Catalysed by dolichyl-phosphate beta-glucosyltransferase: ALG5 (106973819).
13. Dolichyl beta-D-glucosyl phosphate + (GlcNAc)2 (Man)9 (PP-Dol)1 => (Glc)1 (GlcNAc)2 (Man)9 (PP-Dol)1. Dolichyl D-glucosyl phosphate + G00007 <=> Dolichyl phosphate + G10598 (R06262, EC 2.4.1.267). Catalysed by alpha-1,3-glucosyltransferase: ALG6 (106980782).
14. (Glc)1 (GlcNAc)2 (Man)9 (PP-Dol)1 => (Glc)2 (GlcNAc)2 (Man)9 (PP-Dol)1. Dolichyl D-glucosyl phosphate + G10598 <=> Dolichyl phosphate + G10599 (R06263, EC 2.4.1.265). Catalysed by alpha-1,3-glucosyltransferase: ALG8 (106980813).
15. (Glc)2 (GlcNAc)2 (Man)9 (PP-Dol)1 => (Glc)3 (GlcNAc)2 (Man)9 (PP-Dol)1. Dolichyl D-glucosyl phosphate + G10599 <=> Dolichyl phosphate + G00008 (R06264, EC 2.4.1.256). Catalysed by alpha-1,2-glucosyltransferase: ALG10 (106977425).

N-glycan biosynthesis, complex type (module M00075, complete in this genome)
1. (GlcNAc)3 (Man)5 (Asn)1 => (GlcNAc)3 (Man)3 (Asn)1. G00013 + 2 H2O <=> G00014 + 2 alpha-D-Mannose (R05984, EC 3.2.1.114). Catalysed by alpha-mannosidase II: MAN2A2 (106965940), MAN2A1 (106975671).
2. (GlcNAc)3 (Man)3 (Asn)1 => (GlcNAc)4 (Man)3 (Asn)1. UDP-N-acetyl-D-glucosamine + G00014 <=> UDP + G00015 (R05985, EC 2.4.1.143). Catalysed by alpha-1,6-mannosyl-glycoprotein beta-1,2-N-acetylglucosaminyltransferase: MGAT2 (106985090).
3. (GlcNAc)4 (Man)3 (Asn)1 => (GlcNAc)5 (Man)3 (Asn)1. UDP-N-acetyl-D-glucosamine + G00015 <=> UDP + G00019 (R05986, EC 2.4.1.144). Catalysed by beta-1,4-mannosyl-glycoprotein beta-1,4-N-acetylglucosaminyltransferase: MGAT3 (106979885).
4. From the product of step 2: (GlcNAc)4 (Man)3 (Asn)1 => (GlcNAc)5 (Man)3 (Asn)1. UDP-N-acetyl-D-glucosamine + G00015 <=> UDP + G00020 (R05987, EC 2.4.1.145). Catalysed by alpha-1,3-mannosylglycoprotein beta-1,4-N-acetylglucosaminyltransferase A/B: MGAT4A (106968727), MGAT4B (106970178), MGAT4D (106976200).
5. (GlcNAc)5 (Man)3 (Asn)1 => (GlcNAc)6 (Man)3 (Asn)1. UDP-N-acetyl-D-glucosamine + G00020 <=> UDP + G00021 (R05991, EC 2.4.1.155). Catalysed by alpha-1,3(6)-mannosylglycoprotein beta-1,6-N-acetyl-glucosaminyltransferase: MGAT5 (106983003); mannosyl alpha-1,6-glycoprotein beta-1,6-N-acetyl-glucosaminyltransferase, isozyme B: MGAT5B (106988358).
6. (GlcNAc)6 (Man)3 (Asn)1 => (GlcNAc)7 (Man)3 (Asn)1. UDP-N-acetyl-D-glucosamine + G00021 <=> UDP + G00022 (R05992, EC 2.4.1.201). Catalysed by alpha-1,3-mannosylglycoprotein beta-1,4-N-acetylglucosaminyltransferase C: MGAT4C (106976669).
7. From the product of step 2: (GlcNAc)4 (Man)3 (Asn)1 => Core fucose. GDP-L-fucose + G00015 <=> GDP + Core fucose (R05988, EC 2.4.1.68). Catalysed by glycoprotein 6-alpha-L-fucosyltransferase: FUT8 (106971545).
8. Core fucose => (Gal)2 (GlcNAc)4 (LFuc)1 (Man)3 (Asn)1. 2 UDP-D-galactose + Core fucose <=> 2 UDP + G00017 (R05989, EC 2.4.1.38). Catalysed by beta-1,4-galactosyltransferase 1: B4GALT1 (106976144); beta-1,4-galactosyltransferase 2: B4GALT2 (106970225); beta-1,4-galactosyltransferase 3: B4GALT3 (106978533).
9. (Gal)2 (GlcNAc)4 (LFuc)1 (Man)3 (Asn)1 => DS 3. 2 CMP-N-acetylneuraminate + G00017 <=> 2 CMP + DS 3 (R05990, EC 2.4.3.1). Catalysed by beta-galactoside alpha-2,6-sialyltransferase (sialyltransferase 1): ST6GAL1 (106968006).

N-glycan precursor trimming (module M00073, complete in this genome)
1. (Glc)3 (GlcNAc)2 (Man)9 (Asn)1 => (Glc)2 (GlcNAc)2 (Man)9 (Asn)1. H2O + G00009 <=> beta-D-Glucose + G00171 (R05979, EC 3.2.1.106). Catalysed by mannosyl-oligosaccharide glucosidase: MOGS (106988593).
2. (Glc)2 (GlcNAc)2 (Man)9 (Asn)1 => (Glc)1 (GlcNAc)2 (Man)9 (Asn)1. H2O + G00171 <=> D-Glucose + G00010 (R05980, EC 3.2.1.207). Catalysed by mannosyl-oligosaccharide alpha-1,3-glucosidase: GANAB (106981738).
3. (Glc)1 (GlcNAc)2 (Man)9 (Asn)1 => (GlcNAc)2 (Man)9 (Asn)1. H2O + G00010 <=> D-Glucose + G00011 (R05981, EC 3.2.1.207). Catalysed by mannosyl-oligosaccharide alpha-1,3-glucosidase: GANAB.
4. (GlcNAc)2 (Man)9 (Asn)1 => (GlcNAc)2 (Man)8 (Asn)1. H2O + G00011 <=> D-Mannose + G10694 (R06722, EC 3.2.1.209). Catalysed by endoplasmic reticulum Man9GlcNAc2 1,2-alpha-mannosidase: 106989099, 128312030.
5. (GlcNAc)2 (Man)8 (Asn)1 => (GlcNAc)2 (Man)5 (Asn)1. G10694 + 3 H2O <=> G00012 + 3 D-Mannose (R12479, EC 3.2.1.113). Catalysed by mannosyl-oligosaccharide alpha-1,2-mannosidase: MAN1A1 (106968317), MAN1C1 (106977625), MAN1A2 (106978925).

Further reactions
  (Glc)3 (GlcNAc)2 (Man)9 (PP-Dol)1 + Protein asparagine => Dolichyl diphosphate + (Glc)3 (GlcNAc)2 (Man)9 (Asn)1. Protein asparagine + G00008 <=> Dolichyl diphosphate + G00009 (R05976, EC 2.4.99.18). Catalysed by dolichyl-diphosphooligosaccharide---protein glycosyltransferase: STT3A (106976642), STT3B (106984259); dolichyl-diphosphooligosaccharide---protein glycosyltransferase subunit 1 (ribophorin I): RPN1 (106986129); dolichyl-diphosphooligosaccharide---protein glycosyltransferase subunit 2 (ribophorin II): RPN2 (106979283); dolichyl-diphosphooligosaccharide---protein glycosyltransferase subunit DAD1/OST2: DAD1 (106988238); dolichyl-diphosphooligosaccharide---protein glycosyltransferase subunit DDOST/WBP1: DDOST (106988003); oligosaccharyltransferase complex subunit OSTC: OSTC (106983662); transmembrane protein 258: TMEM258 (106986972); dolichyl-diphosphooligosaccharide--protein glycosyltransferase subunit KCP2: KRTCAP2 (106988388).
  Dolichol => Dolichyl phosphate. CTP + Dolichol <=> CDP + Dolichyl phosphate (R01018, EC 2.7.1.108). Catalysed by dolichol kinase: DOLK (106966257).
  GDP-mannose + Dolichyl phosphate => Dolichyl phosphate D-mannose. GDP-mannose + Dolichyl phosphate <=> GDP + Dolichyl phosphate D-mannose (R01009, EC 2.4.1.83). Catalysed by dolichol-phosphate mannosyltransferase: DPM1 (106980396); dolichol phosphate-mannose biosynthesis regulatory protein: DPM2 (106966291); dolichol-phosphate mannosyltransferase subunit 3: DPM3 (113596247).
  (GlcNAc)2 (Man)5 (Asn)1 => (GlcNAc)3 (Man)5 (Asn)1. UDP-N-acetyl-D-glucosamine + G00012 <=> UDP + G00013 (R05983, EC 2.4.1.101). Catalysed by alpha-1,3-mannosyl-glycoprotein beta-1,2-N-acetylglucosaminyltransferase: MGAT1 (106988093).
  Dolichyl diphosphate => Dolichyl phosphate. Dolichyl diphosphate + H2O <=> Dolichyl phosphate + Orthophosphate (R01004, EC 3.6.1.43). Catalysed by dolichyldiphosphatase: DOLPP1 (106966301).
  Polyprenol => Dolichol. Dolichol + NADP+ <=> Polyprenol + NADPH + H+ (R12299, EC 1.3.1.94). Catalysed by 3-oxo-5-alpha-steroid 4-dehydrogenase 3 / polyprenol reductase: SRD5A3 (113598703).
  Polyprenol => ditrans,polycis-Polyprenal. Polyprenol + NAD+ <=> ditrans,polycis-Polyprenal + NADH + H+ (R13402, EC 1.1.1.441). Catalysed by polyprenol dehydrogenase [NAD(P)H]: DHRSX (106982047).
  ditrans,polycis-Polyprenal => Dolichal. Dolichal + NADP+ <=> ditrans,polycis-Polyprenal + NADPH + H+ (R13444, EC 1.3.1.94). Catalysed by 3-oxo-5-alpha-steroid 4-dehydrogenase 3 / polyprenol reductase: SRD5A3.
  Dolichal => Dolichol. Dolichol + NADP+ <=> Dolichal + NADPH + H+ (R13403, EC 1.1.1.441). Catalysed by polyprenol dehydrogenase [NAD(P)H]: DHRSX.

Interactions and regulation (reference wiring, genes placed by orthology)
  106989099 [MAN1B]/128312030 [MAN1B] is linked to MAN1A1/MAN1C1/MAN1A2 (relation type not given).
  MAN1A1/MAN1C1/MAN1A2 is linked to MGAT1 (relation type not given).

Other genes on the map
  ST6GAL2 (106977960): beta-galactoside alpha-2,6-sialyltransferase 2 [K00779; EC 2.4.3.1]

Modules complete in this genome
  N-glycan precursor biosynthesis (M00055)
  N-glycosylation by oligosaccharyltransferase (M00072)
  N-glycan precursor trimming (M00073)
  N-glycan biosynthesis, complex type (M00075)
